Organism: Capsicum annuum
Source: MapMan bin assignment (PLAZA 5.0)

Genes assigned to this bin (12):
CAN.G122.6, CAN.G1222.3, CAN.G129.18, CAN.G1417.2, CAN.G1475.11, CAN.G500.62, CAN.G706.15, CAN.G771.62, CAN.G798.3, CAN.G829.7, CAN.G919.36, CAN.G919.37

MapMan bin: Vesicle trafficking > post-Golgi trafficking > target membrane fusion > membrane fusion complexes > R-type SNARE longin components > VAMP7-group component
Identifier: 22.3.5.1.5.1
Parent bin: Vesicle trafficking > post-Golgi trafficking > target membrane fusion > membrane fusion complexes > R-type SNARE longin components
